Organism: Yoonia maritima. Proteins placed by automatic annotation (unreviewed entries).

Sub-pathway: (S)-dihydroorotate from bicarbonate
Step 1 of 3: carbamoyl-phosphate synthase (glutamine-hydrolyzing) (EC 6.3.5.5); glutaminase (EC 3.5.1.2). Genes: carA (CLV80_104373, A0A2T0W0V2)
  hydrogencarbonate + L-glutamine + 2 ATP + H2O = carbamoyl phosphate + L-glutamate + 2 ADP + phosphate + 2 H(+) [RHEA:18633]
  L-glutamine + H2O = L-glutamate + NH4(+) [RHEA:15889]
Step 1 of 3: carbamoyl-phosphate synthase (glutamine-hydrolyzing) (EC 6.3.5.5); carbamoyl-phosphate synthase (ammonia) (EC 6.3.4.16). Genes: carB (CLV80_102189, A0A2T0W2U5)
  hydrogencarbonate + L-glutamine + 2 ATP + H2O = carbamoyl phosphate + L-glutamate + 2 ADP + phosphate + 2 H(+) [RHEA:18633]
  hydrogencarbonate + NH4(+) + 2 ATP = carbamoyl phosphate + 2 ADP + phosphate + 2 H(+) [RHEA:18029]
Step 2 of 3: aspartate carbamoyltransferase (EC 2.1.3.2). Genes: pyrB (CLV80_11553, A0A2T0VUG4)
  carbamoyl phosphate + L-aspartate = N-carbamoyl-L-aspartate + phosphate + H(+) [RHEA:20013]
Step 3 of 3: dihydroorotase (EC 3.5.2.3). Genes: pyrC (CLV80_103259, A0A2T0W1S3)
  (S)-dihydroorotate + H2O = N-carbamoyl-L-aspartate + H(+) [RHEA:24296]

Sub-pathway: orotate from (S)-dihydroorotate (quinone route)
Step 1 of 1: dihydroorotate dehydrogenase (quinone) (EC 1.3.5.2). Genes: CLV80_104207 (A0A2T0W096)
  (S)-dihydroorotate + a quinone = orotate + a quinol [RHEA:30187]

Sub-pathway: UMP from orotate
Step 1 of 2: orotate phosphoribosyltransferase (EC 2.4.2.10). Genes: pyrE (CLV80_103260, A0A2T0W1T4)
  orotidine 5'-phosphate + diphosphate = orotate + 5-phospho-alpha-D-ribose 1-diphosphate [RHEA:10380]
Step 2 of 2: orotidine-5'-phosphate decarboxylase (EC 4.1.1.23). Genes: pyrF (CLV80_10517, A0A2T0VYV1)
  orotidine 5'-phosphate + H(+) = UMP + CO2 [RHEA:11596]

Pathway: UMP biosynthesis via de novo pathway (pyrimidine metabolism) in Yoonia maritima.
